A KEGG organism pathway
Organism: Comamonas piscis (Prokaryotes > Bacteria > Betaproteobacteria > Comamonas)
Projected from a reference pathway through KEGG orthologs, so not all of it need apply to this organism.
Only part of this genome's gene assignments is listed here.

Reaction sequence 1 (genes listed for only part of it)
1) Uroporphyrinogen III => Precorrin 2. 2 S-Adenosyl-L-methionine + Uroporphyrinogen III <=> 2 S-Adenosyl-L-homocysteine + Precorrin 2 (R03194, EC 2.1.1.107). Catalysed by uroporphyrin-III C-methyltransferase: cobA (HS961_06245), cobA (HS961_09170).
2) Precorrin 2 => Precorrin 3A. S-Adenosyl-L-methionine + Precorrin 2 <=> S-Adenosyl-L-homocysteine + Precorrin 3A + H+ (R03948, EC 2.1.1.130). Catalysed by precorrin-2/cobalt-factor-2 C20-methyltransferase: cobI (HS961_05700).
3) Precorrin 3A => Precorrin 3B. Precorrin 3A + Oxygen + NADH + H+ <=> Precorrin 3B + NAD+ + H2O (R05217, EC 1.14.13.83). Catalysed by precorrin-3B synthase: cobG (HS961_05710).
4) Precorrin 3B => Precorrin 4. S-Adenosyl-L-methionine + Precorrin 3B <=> S-Adenosyl-L-homocysteine + Precorrin 4 (R05180, EC 2.1.1.131). Catalysed by precorrin-3B C17-methyltransferase / cobalt-factor III methyltransferase: cobJ (HS961_05695).
5) Precorrin 4 => Precorrin 5. S-Adenosyl-L-methionine + Precorrin 4 <=> S-Adenosyl-L-homocysteine + Precorrin 5 (R05181, EC 2.1.1.133). Catalysed by precorrin-4/cobalt-precorrin-4 C11-methyltransferase: cobM (HS961_05675).
6) Precorrin 5 => Precorrin 6X. Reaction R05219.
7) Precorrin 6X => Precorrin 6Y. Reaction R05150.
8) Precorrin 6Y => Precorrin 8X. 2 S-Adenosyl-L-methionine + Precorrin 6Y <=> 2 S-Adenosyl-L-homocysteine + Precorrin 8X + CO2 (R05149, EC 2.1.1.132). Catalysed by precorrin-6B C5,15-methyltransferase / cobalt-precorrin-6B C5,C15-methyltransferase: cbiE (HS961_05685).
9) Precorrin 8X => Hydrogenobyrinate. Reaction R05177.
10) Hydrogenobyrinate => Hydrogenobyrinate a,c diamide. Reaction R05224.
11) Hydrogenobyrinate a,c diamide => Cob(II)yrinate a,c diamide. Reaction R05227.

Further reactions
- Cobalt-sirohydrochlorin => Cobalt-factor III. Cobalt-sirohydrochlorin + S-Adenosyl-L-methionine <=> Cobalt-factor III + S-Adenosyl-L-homocysteine (R05808, EC 2.1.1.151). Catalysed by precorrin-2/cobalt-factor-2 C20-methyltransferase: cobI.
- Cobalt-factor III => Cobalt-precorrin 4. S-Adenosyl-L-methionine + Cobalt-factor III + Reduced acceptor <=> S-Adenosyl-L-homocysteine + Cobalt-precorrin 4 + Acceptor (R11580, EC 2.1.1.272). Catalysed by precorrin-3B C17-methyltransferase / cobalt-factor III methyltransferase: cobJ.
- Cobalt-precorrin 4 => Cobalt-precorrin 5A. Cobalt-precorrin 4 + S-Adenosyl-L-methionine <=> Cobalt-precorrin 5A + S-Adenosyl-L-homocysteine (R05810, EC 2.1.1.271). Catalysed by precorrin-4/cobalt-precorrin-4 C11-methyltransferase: cobM.
- Cobalt-dihydro-precorrin 6 => Cobalt-precorrin 7. Cobalt-dihydro-precorrin 6 + S-Adenosyl-L-methionine <=> Cobalt-precorrin 7 + S-Adenosyl-L-homocysteine + CO2 (R07774, EC 2.1.1.196). Catalysed by precorrin-6B C5,15-methyltransferase / cobalt-precorrin-6B C5,C15-methyltransferase: cbiE.
- Cobalt-precorrin 7 => Cobalt-precorrin 8. Cobalt-precorrin 7 + S-Adenosyl-L-methionine <=> Cobalt-precorrin 8 + S-Adenosyl-L-homocysteine (R07775, EC 2.1.1.289). Catalysed by precorrin-6B C5,15-methyltransferase / cobalt-precorrin-6B C5,C15-methyltransferase: cbiE.
- 5-Aminolevulinate => Porphobilinogen. 2 5-Aminolevulinate <=> Porphobilinogen + 2 H2O (R00036, EC 4.2.1.24). Catalysed by porphobilinogen synthase: hemB (HS961_00775).
- Porphobilinogen => Hydroxymethylbilane. 4 Porphobilinogen + H2O <=> Hydroxymethylbilane + 4 Ammonia (R00084, EC 2.5.1.61). Catalysed by hydroxymethylbilane synthase: hemC (HS961_17730).
- Coproporphyrinogen III => Protoporphyrinogen IX. Coproporphyrinogen III + Oxygen <=> Protoporphyrinogen IX + 2 CO2 + 2 H2O (R03220, EC 1.3.3.3). Catalysed by coproporphyrinogen III oxidase: hemF (HS961_13600).
- Coproporphyrinogen III => Protoporphyrinogen IX. Coproporphyrinogen III + 2 S-Adenosyl-L-methionine <=> Protoporphyrinogen IX + 2 CO2 + 2 L-Methionine + 2 5'-Deoxyadenosine (R06895, EC 1.3.98.3). Catalysed by oxygen-independent coproporphyrinogen III oxidase: hemN (HS961_18745).
- Cob(II)yrinate a,c diamide => Adenosyl cobyrinate a,c diamide. 2 ATP + 2 Cob(II)yrinate a,c diamide + [Reduced NADPH---hemoprotein reductase] <=> 2 Triphosphate + 2 Adenosyl cobyrinate a,c diamide + [Oxidized NADPH---hemoprotein reductase] (R12184, EC 2.5.1.17). Catalysed by cob(I)alamin adenosyltransferase: cobO (HS961_18695).
- Dimethylbenzimidazole => N1-(5-Phospho-alpha-D-ribosyl)-5,6-dimethylbenzimidazole. Nicotinate D-ribonucleotide + Dimethylbenzimidazole <=> Nicotinate + N1-(5-Phospho-alpha-D-ribosyl)-5,6-dimethylbenzimidazole + H+ (R04148, EC 2.4.2.21). Catalysed by nicotinate-nucleotide--dimethylbenzimidazole phosphoribosyltransferase: cobT (HS961_18655).
- Adenosine-GDP-cobinamide + alpha-Ribazole => Cobamide coenzyme. Cobamide coenzyme + GMP <=> Adenosine-GDP-cobinamide + alpha-Ribazole (R05223, EC 2.7.8.26). Catalysed by adenosylcobinamide-GDP ribazoletransferase: cobS (HS961_06420).
- Cob(I)yrinate a,c diamide => Adenosyl cobyrinate a,c diamide. Cob(I)yrinate a,c diamide + ATP <=> Adenosyl cobyrinate a,c diamide + Triphosphate (R05220, EC 2.5.1.17). Catalysed by cob(I)alamin adenosyltransferase: cobO.
- Heme O => Heme A. Heme O + H2O + 2 Acceptor <=> Heme A + 2 Reduced acceptor (R07412, EC 1.17.99.9). Catalysed by heme a synthase: HS961_07255.
- Cob(I)alamin => Cobamide coenzyme. ATP + Cob(I)alamin <=> Triphosphate + Cobamide coenzyme (R01492, EC 2.5.1.17). Catalysed by cob(I)alamin adenosyltransferase: cobO.
- Cobinamide => Adenosyl cobinamide. ATP + Cobinamide <=> Triphosphate + Adenosyl cobinamide (R07268, EC 2.5.1.17). Catalysed by cob(I)alamin adenosyltransferase: cobO.

Name of this pathway: Porphyrin metabolism - Comamonas piscis
KEGG pathway cpis00860
Class: Metabolism > Metabolism of cofactors and vitamins

Modules complete in this genome
- Heme biosynthesis, plants and bacteria, glutamate => heme (M00121)
